# Bacterial secretion system - Afipia carboxydohydrogena
KEGG pathway pcax03070
Organism: Afipia carboxydohydrogena (Prokaryotes > Bacteria > Alphaproteobacteria > Afipia)
The steps and any description are KEGG's general ones. This genome's genes are matched to them by orthology.
Class: Environmental Information Processing > Membrane transport

Gram-negative bacteria secrete a wide range of proteins whose functions include biogenesis of organelles, such as pilli and flagella, nutrient acquisition, virulence, and efflux of drugs and other toxins. Six distinct secretion systems have been shown to mediate protein export through the inner and outer membranes of Gram-negative bacteria. These pathways are highly conserved throughout the Gram-negative bacterial species. In Gram-positive bacteria, secreted proteins are commonly translocated across the single membrane by the Sec pathway or the two-arginine (Tat) pathway.

Genes:
  AFIC_001759: TolC family outer membrane protein [K12340]
  AFIC_002139: TolC family outer membrane protein [K12340]
  secD (AFIC_001650): protein translocase subunit SecD [K03072]
  secF (AFIC_001651): protein translocase subunit SecF [K03074]
  secE (AFIC_001309): preprotein translocase subunit SecE [K03073]
  secG (AFIC_001608): preprotein translocase subunit SecG [K03075]
  secY (AFIC_001346): preprotein translocase subunit SecY [K03076]
  yajC (AFIC_001649): preprotein translocase subunit YajC [K03210]
  yidC (AFIC_000553): membrane protein insertase YidC [K03217]
  secA (AFIC_000389): preprotein translocase subunit SecA [K03070; EC 7.4.2.8]
  secA (AFIC_002890): preprotein translocase subunit SecA [K03070; EC 7.4.2.8]
  ftsY (AFIC_000315): signal recognition particle-docking protein FtsY [K03110]
  secB (AFIC_000192): protein-export chaperone SecB [K03071]
  AFIC_001639: twin-arginine translocase TatA/TatE family subunit [K03116]
  tatB (AFIC_001640): Sec-independent protein translocase protein TatB [K03117]
  tatC (AFIC_001641): twin-arginine translocase subunit TatC [K03118]
